One subsystem of EMBL GEMs Haemophilus ducreyi 35000HP, a genome-scale metabolic model of Haemophilus ducreyi 35000HP: 19 reactions and 10 genes.
The model file names no subsystems; reactions are grouped by the subsystem or pathway that their identifiers have in BiGG, VMH, KEGG or MetaCyc, so a group may be only a fragment of its pathway.

1. Adenylosuccinate synthase, EC 6.3.4.4
   L-Aspartate + GTP + IMP → N6-(1,2-Dicarboxyethyl)-AMP + GDP + 2 H+ + Phosphate  (cytosol)
   Genes: WP_010945586.1

2. Adenylsuccinate lyase, EC 4.3.2.2
   N6-(1,2-Dicarboxyethyl)-AMP ⇌ AMP + Fumarate  (cytosol)
   Genes: WP_010945455.1

3. Adenylosuccinate lyase, EC 4.3.2.2
   (S)-2-[5-Amino-1-(5-phospho-D-ribosyl)imidazole-4-carboxamido]succinate ⇌ 5-Amino-1-(5-Phospho-D-ribosyl)imidazole-4-carboxamide + Fumarate  (cytosol)
   Genes: WP_010945455.1

4. Phosphoribosylaminoimidazole carboxylase (mutase rxn), EC 5.4.99.18
   5-amino-1-(5-phospho-D-ribosyl)imidazole-4-carboxylate ⇌ 5-phosphoribosyl-5-carboxyaminoimidazole  (cytosol)
   Genes: WP_010945279.1

5. Aminoimidazole riboside kinase
   ATP + Aminoimidazole-riboside → ADP + 5-amino-1-(5-phospho-D-ribosyl)imidazole + H+  (cytosol)

6. Phosphoribosylaminoimidazole carboxylase, EC 6.3.4.18
   5-amino-1-(5-phospho-D-ribosyl)imidazole + ATP + Bicarbonate → 5-phosphoribosyl-5-carboxyaminoimidazole + ADP + H+ + Phosphate  (cytosol)

7. Aspartate carbamoyltransferase, EC 2.1.3.2
   L-Aspartate + Carbamoyl phosphate → N-Carbamoyl-L-aspartate + H+ + Phosphate  (cytosol)

8. Dihydroorotase, EC 3.5.2.3
   (S)-Dihydroorotate + H2O ⇌ N-Carbamoyl-L-aspartate + H+  (cytosol)

9. CTP synthase (glutamine), EC 6.3.4.2
   ATP + L-Glutamine + H2O + UTP → ADP + CTP + L-Glutamate + 2 H+ + Phosphate  (cytosol)
   Genes: WP_010944396.1

10. Dihydoorotic acid dehydrogenase (quinone8)
   (S)-Dihydroorotate + Ubiquinone-8 → Orotate + Ubiquinol-8  (cytosol)
   Genes: WP_010945435.1

11. Orotate phosphoribosyltransferase, EC 2.4.2.10
   Orotidine 5'-phosphate + Diphosphate ⇌ Orotate + 5-Phospho-alpha-D-ribose 1-diphosphate  (cytosol)
   Genes: WP_010945543.1

12. Dihydroorotic acid (menaquinone-8)
   (S)-Dihydroorotate + Menaquinone 8 → Menaquinol 8 + Orotate  (cytosol)
   Genes: WP_010945435.1

13. Phosphoribosylglycinamide formyltransferase, EC 2.1.2.2
   10-Formyltetrahydrofolate + N1-(5-Phospho-D-ribosyl)glycinamide ⇌ N2-Formyl-N1-(5-phospho-D-ribosyl)glycinamide + H+ + 5,6,7,8-Tetrahydrofolate  (cytosol)

14. GAR transformylase-T, EC 2.1.2.-
   ATP + Formate + N1-(5-Phospho-D-ribosyl)glycinamide → ADP + N2-Formyl-N1-(5-phospho-D-ribosyl)glycinamide + H+ + Phosphate  (cytosol)
   Genes: WP_010944539.1

15. IMP cyclohydrolase, EC 3.5.4.10
   H2O + IMP ⇌ 5-Formamido-1-(5-phospho-D-ribosyl)imidazole-4-carboxamide  (cytosol)

16. IMP dehydrogenase, EC 1.1.1.205
   H2O + IMP + NAD+ → H+ + NADH + Xanthosine 5'-phosphate  (cytosol)
   Genes: WP_010945343.1

17. GMP synthase, EC 6.3.5.2
   ATP + L-Glutamine + H2O + Xanthosine 5'-phosphate → AMP + L-Glutamate + GMP + 2 H+ + Diphosphate  (cytosol)
   Genes: WP_010945344.1

18. Orotidine-5'-phosphate decarboxylase, EC 4.1.1.23
   H+ + Orotidine 5'-phosphate → CO2 + UMP  (cytosol)
   Genes: WP_010945219.1

19. Phosphoribosylaminoimidazolesuccinocarboxamide synthase, EC 6.3.2.6
   5-amino-1-(5-phospho-D-ribosyl)imidazole-4-carboxylate + L-Aspartate + ATP → (S)-2-[5-Amino-1-(5-phospho-D-ribosyl)imidazole-4-carboxamido]succinate + ADP + H+ + Phosphate  (cytosol)

Subsystem: Purine and Pyrimidine Biosynthesis